Biotin biosynthesis in Streptomyces griseoflavus Tu4000

Class: Cofactor biosynthesis. Proteins placed by automatic annotation (unreviewed entries).

Sub-pathway: 7,8-diaminononanoate from 8-amino-7-oxononanoate (SAM route)
Step 1 of 1: adenosylmethionine--8-amino-7-oxononanoate transaminase (EC 2.6.1.62). Genes: bioA (SSRG_05423, D9XX26)
  (8S)-8-amino-7-oxononanoate + S-adenosyl-L-methionine = S-adenosyl-4-methylsulfanyl-2-oxobutanoate + (7R,8S)-7,8-diammoniononanoate [RHEA:16861]

Sub-pathway: biotin from 7,8-diaminononanoate
Step 2 of 2: biotin synthase (EC 2.8.1.6). Genes: bioB (SSRG_05424, D9XX27)
  (4R,5S)-dethiobiotin + (sulfur carrier)-SH + 2 reduced [2Fe-2S]-[ferredoxin] + 2 S-adenosyl-L-methionine = (sulfur carrier)-H + biotin + 2 5'-deoxyadenosine + 2 L-methionine + 2 oxidized [2Fe-2S]-[ferredoxin] [RHEA:22060]
